Beta-alanine biosynthesis in Crocuta crocuta

Class: Amino-acid biosynthesis. Proteins placed by automatic annotation (unreviewed entries).

Member: dihydropyrimidine dehydrogenase (NADP(+)) (EC 1.3.1.2). Genes: Dpyd (FOF47_R16528, A0A6G1ACG7)
  5,6-dihydrothymine + NADP(+) = thymine + NADPH + H(+) [RHEA:58284]
  5,6-dihydrouracil + NADP(+) = uracil + NADPH + H(+) [RHEA:18093]
